Organism: Mus caroli. Proteins placed by automatic annotation (unreviewed entries).

Sub-pathway: D-glyceraldehyde 3-phosphate and glycerone phosphate from D-glucose
Step 1 of 4: hexokinase (EC 2.7.1.1); glucokinase (EC 2.7.1.2). Genes: Hkdc1 (A0A6P5QJM0), Hk1 (A0A6P7RVW8)
  D-glucose + ATP = D-glucose 6-phosphate + ADP + H(+) [RHEA:17825]
  a D-hexose + ATP = a D-hexose 6-phosphate + ADP + H(+) [RHEA:22740]
Step 1 of 4: hexokinase (EC 2.7.1.1); glucokinase (EC 2.7.1.2). Genes: Hk2 (A0A6P5PXC2), Hk3 (A0A6P5QVB9)
  D-glucose + ATP = D-glucose 6-phosphate + ADP + H(+) [RHEA:17825]
  a D-hexose + ATP = a D-hexose 6-phosphate + ADP + H(+) [RHEA:22740]
  D-fructose + ATP = D-fructose 6-phosphate + ADP + H(+) [RHEA:16125]
Step 1 of 4: hexokinase (EC 2.7.1.1); glucokinase (EC 2.7.1.2); mannokinase (EC 2.7.1.7). Genes: Gck (A0A6P5QNC4)
  D-glucose + ATP = D-glucose 6-phosphate + ADP + H(+) [RHEA:17825]
  a D-hexose + ATP = a D-hexose 6-phosphate + ADP + H(+) [RHEA:22740]
  D-fructose + ATP = D-fructose 6-phosphate + ADP + H(+) [RHEA:16125]
  D-mannose + ATP = D-mannose 6-phosphate + ADP + H(+) [RHEA:11028]
Step 2 of 4: glucose-6-phosphate isomerase (EC 5.3.1.9). Genes: Gpi (A0A6P5Q1P7)
  alpha-D-glucose 6-phosphate = beta-D-fructose 6-phosphate [RHEA:11816]
Step 3 of 4: 6-phosphofructokinase (EC 2.7.1.11). Genes: Pfkl (A0A6P5Q9R4), Pfkp (A0A6P5QW28), Pfkm (A0A6P5R4R5)
  beta-D-fructose 6-phosphate + ATP = beta-D-fructose 1,6-bisphosphate + ADP + H(+) [RHEA:16109]
Step 4 of 4: fructose-bisphosphate aldolase (EC 4.1.2.13). Genes: Aldob (A0A6P5PQ05), Aldoc (A0A6P5QTJ5), Aldoa (A0A6P7R3J6)
  beta-D-fructose 1,6-bisphosphate = D-glyceraldehyde 3-phosphate + dihydroxyacetone phosphate [RHEA:14729]

Sub-pathway: D-glyceraldehyde 3-phosphate from glycerone phosphate
Step 1 of 1: triose-phosphate isomerase (EC 5.3.1.1); methylglyoxal synthase (EC 4.2.3.3). Genes: Tpi1 (A0A6P5PPG2)
  D-glyceraldehyde 3-phosphate = dihydroxyacetone phosphate [RHEA:18585]
  dihydroxyacetone phosphate = methylglyoxal + phosphate [RHEA:17937]

Sub-pathway: pyruvate from D-glyceraldehyde 3-phosphate
Step 1 of 5: glyceraldehyde-3-phosphate dehydrogenase (phosphorylating) (EC 1.2.1.12); glyceraldehyde-3-phosphate dehydrogenase (NAD(P)(+)) (phosphorylating) (EC 1.2.1.59). Genes: Gapdhs (A0A6P5PYP6)
  D-glyceraldehyde 3-phosphate + phosphate + NAD(+) = (2R)-3-phospho-glyceroyl phosphate + NADH + H(+) [RHEA:10300]
Step 1 of 5: glyceraldehyde-3-phosphate dehydrogenase (phosphorylating) (EC 1.2.1.12); glyceraldehyde-3-phosphate dehydrogenase (NAD(P)(+)) (phosphorylating) (EC 1.2.1.59). Genes: LOC110292590 (A0A6P5PJZ6), LOC110296273 (A0A6P7R1T5), LOC110290914 (A0A6P7R2P8)
  D-glyceraldehyde 3-phosphate + phosphate + NAD(+) = (2R)-3-phospho-glyceroyl phosphate + NADH + H(+) [RHEA:10300]
  S-nitroso-L-cysteinyl-[GAPDH] + L-cysteinyl-[protein] = L-cysteinyl-[GAPDH] + S-nitroso-L-cysteinyl-[protein] [RHEA:66684]
Step 2 of 5: phosphoglycerate kinase (EC 2.7.2.3). Genes: LOC110284057 (A0A6P5NU22), LOC110304468 (A0A6P7RI70)
  (2R)-3-phosphoglycerate + ATP = (2R)-3-phospho-glyceroyl phosphate + ADP [RHEA:14801]
Step 2 of 5: phosphoglycerate kinase (EC 2.7.2.3); non-specific serine/threonine protein kinase (EC 2.7.11.1). Genes: LOC110291067 (A0A6P5P9J1), Pgk1 (A0A6P7QTD2)
  (2R)-3-phosphoglycerate + ATP = (2R)-3-phospho-glyceroyl phosphate + ADP [RHEA:14801]
  L-seryl-[protein] + ATP = O-phospho-L-seryl-[protein] + ADP + H(+) [RHEA:17989]
Step 4 of 5: phosphopyruvate hydratase (EC 4.2.1.11). Genes: Eno4 (A0A6P5P155), Eno3 (A0A6P5QQ86)
  (2R)-2-phosphoglycerate = phosphoenolpyruvate + H2O [RHEA:10164]
Step 5 of 5: pyruvate kinase (EC 2.7.1.40). Genes: Pklr (A0A6P5PEG7)
  pyruvate + ATP = phosphoenolpyruvate + ADP + H(+) [RHEA:18157]
Step 5 of 5: pyruvate kinase (EC 2.7.1.40); non-specific protein-tyrosine kinase (EC 2.7.10.2); non-specific serine/threonine protein kinase (EC 2.7.11.1). Genes: Pkm (A0A6P5QA21)
  pyruvate + ATP = phosphoenolpyruvate + ADP + H(+) [RHEA:18157]
  L-tyrosyl-[protein] + ATP = O-phospho-L-tyrosyl-[protein] + ADP + H(+) [RHEA:10596]
  L-threonyl-[protein] + ATP = O-phospho-L-threonyl-[protein] + ADP + H(+) [RHEA:46608]
Step 5 of 5: pyruvate kinase (EC 2.7.1.40); non-specific serine/threonine protein kinase (EC 2.7.11.1); non-specific protein-tyrosine kinase (EC 2.7.10.2). Genes: Pkm (A0A6P5Q3Z5)
  pyruvate + ATP = phosphoenolpyruvate + ADP + H(+) [RHEA:18157]
  L-threonyl-[protein] + ATP = O-phospho-L-threonyl-[protein] + ADP + H(+) [RHEA:46608]
  L-tyrosyl-[protein] + ATP = O-phospho-L-tyrosyl-[protein] + ADP + H(+) [RHEA:10596]

Not placed at a step:
Other members. Genes: Eno1 (A0A6P5PCM8), Eno4 (A0A6P7QHT5), Eno2 (A0A6P7R639)

Pathway: glycolysis (carbohydrate degradation) in Mus caroli.
